GMP biosynthesis in Marilutibacter aestuarii

Class: Purine metabolism. Proteins placed by automatic annotation (unreviewed entries).

Sub-pathway: GMP from XMP (L-Gln route)
Step 1 of 1: GMP synthase (glutamine-hydrolyzing) (EC 6.3.5.2). Genes: guaA (FKV25_06865, A0A508A913)
  XMP + L-glutamine + ATP + H2O = GMP + L-glutamate + AMP + diphosphate + 2 H(+) [RHEA:11680]
